# Fibrin (mesh)

Organism: Bos taurus

## Reactions it takes part in
Fibrin (loose) => Fibrin (mesh); catalysed by Coagulation factor XIIIa
Fibrin (mesh) => Fibrin degradation products; catalysed by Plasmin

## Subunits
Fibrinogen alpha chain (FGA, UniProt Q3T049). Cleaved by the protease thrombin to yield monomers which, together with fibrinogen beta (FGB) and fibrinogen gamma (FGG), polymerize to form an insoluble fibrin matrix. Fibrin has a major function in hemostasis as one of the primary components of blood clots. In addition, functions during the early stages of wound repair to stabilize the lesion and guide cell migration during re-epithelialization. Was originally thought to be essential for platelet aggregation, based on in vitro studies using anticoagulated blood. However, subsequent studies have shown that it is not absolutely required for thrombus formation in vivo. Enhances expression of SELP in activated platelets via an ITGB3-dependent pathway. Maternal fibrinogen is essential for successful pregnancy. Fibrin deposition is also associated with infection, where it protects against IFNG-mediated hemorrhage. May also facilitate the immune response via both innate and T-cell mediated pathways.
Fibrinogen beta chain (FGB, UniProt P02676). Cleaved by the protease thrombin to yield monomers which, together with fibrinogen alpha (FGA) and fibrinogen gamma (FGG), polymerize to form an insoluble fibrin matrix. Fibrin has a major function in hemostasis as one of the primary components of blood clots. In addition, functions during the early stages of wound repair to stabilize the lesion and guide cell migration during re-epithelialization. Was originally thought to be essential for platelet aggregation, based on in vitro studies using anticoagulated blood. However subsequent studies have shown that it is not absolutely required for thrombus formation in vivo. Enhances expression of SELP in activated platelets. Maternal fibrinogen is essential for successful pregnancy. Fibrin deposition is also associated with infection, where it protects against IFNG-mediated hemorrhage. May also facilitate the antibacterial immune response via both innate and T-cell mediated pathways.
Fibrinogen gamma-B chain (FGG, UniProt P12799). Together with fibrinogen alpha (FGA) and fibrinogen beta (FGB), polymerizes to form an insoluble fibrin matrix. Has a major function in hemostasis as one of the primary components of blood clots. In addition, functions during the early stages of wound repair to stabilize the lesion and guide cell migration during re-epithelialization. Was originally thought to be essential for platelet aggregation, based on in vitro studies using anticoagulated blood. However, subsequent studies have shown that it is not absolutely required for thrombus formation in vivo. Enhances expression of SELP in activated platelets via an ITGB3-dependent pathway. Maternal fibrinogen is essential for successful pregnancy. Fibrin deposition is also associated with infection, where it protects against IFNG-mediated hemorrhage. May also facilitate the antibacterial immune response via both innate and T-cell mediated pathways.